# Taar1
Organism: Rattus norvegicus (translated from human by orthology)
Evidence: text mining, prediction, high-throughput screens or automatic expansion of pathway diagrams; not curated as such by hand
Identifier: A0A0G2JSP2

Text-mined or predicted regulation:
1. Tp53 (Cellular tumor antigen p53) induces transcription of Taar1 [ExTRI; PMID 20139776]
2. Transcription factors without a cited paper, each regulates transcription of Taar1: Foxa1 [PAZAR, DoRothEA confidence D]